Organism: Rhizobium altiplani. Proteins placed by automatic annotation (unreviewed entries).

Sub-pathway: heme O from protoheme
Step 1 of 1: heme o synthase (EC 2.5.1.141). Genes: ctaB (AS026_04390, A0A120FLS9)
  heme b + (2E,6E)-farnesyl diphosphate + H2O = Fe(II)-heme o + diphosphate [RHEA:28070]

Pathway: heme O biosynthesis (porphyrin-containing compound metabolism) in Rhizobium altiplani.
